A KEGG organism pathway
Organism: Candidatus Saccharibacteria bacterium RAAC3_TM7_1 (Prokaryotes > Bacteria > Bacteria incertae sedis > unclassified Saccharibacteria)
Genes are placed on KEGG's reference pathway by orthology. The organism may not use every step.

Reaction sequence 1 (genes listed for only part of it):
Step 1: D-Fructose 6-phosphate => D-Glucosamine 6-phosphate. L-Glutamine + D-Fructose 6-phosphate <=> L-Glutamate + D-Glucosamine 6-phosphate (R00768, EC 2.6.1.16). Catalysed by glutamine---fructose-6-phosphate transaminase (isomerizing): glmS (RAAC3_TM7C01G0284).
Step 2: D-Glucosamine 6-phosphate <=> alpha-D-Glucosamine 1-phosphate. Reaction R02060. No gene is listed for this step.
Step 3: alpha-D-Glucosamine 1-phosphate => N-Acetyl-alpha-D-glucosamine 1-phosphate. Reaction R05332. No gene is listed for this step.
Step 4: N-Acetyl-alpha-D-glucosamine 1-phosphate => UDP-N-acetyl-alpha-D-glucosamine. Reaction R00416. No gene is listed for this step.
Step 5: UDP-N-acetyl-alpha-D-glucosamine => UDP-N-acetyl-3-(1-carboxyvinyl)-D-glucosamine. Phosphoenolpyruvate + UDP-N-acetyl-alpha-D-glucosamine <=> UDP-N-acetyl-3-(1-carboxyvinyl)-D-glucosamine + Orthophosphate (R00660, EC 2.5.1.7). Catalysed by UDP-N-acetylglucosamine 1-carboxyvinyltransferase: RAAC3_TM7C01G0116.
Step 6: UDP-N-acetyl-3-(1-carboxyvinyl)-D-glucosamine => UDP-N-acetylmuramate. UDP-N-acetylmuramate + NAD+ <=> UDP-N-acetyl-3-(1-carboxyvinyl)-D-glucosamine + NADH + H+ (R03191, EC 1.3.1.98). Catalysed by UDP-N-acetylmuramate dehydrogenase: RAAC3_TM7C01G0108. Alternatively: UDP-N-acetylmuramate + NADP+ <=> UDP-N-acetyl-3-(1-carboxyvinyl)-D-glucosamine + NADPH + H+ (R03192, EC 1.3.1.98). Catalysed by UDP-N-acetylmuramate dehydrogenase: RAAC3_TM7C01G0108.

Reaction sequence 2 (genes listed for only part of it):
Step 1: D-Fructose 6-phosphate <=> D-Mannose 6-phosphate. D-Mannose 6-phosphate <=> D-Fructose 6-phosphate (R00772, EC 5.3.1.8). Catalysed by glucose/mannose-6-phosphate isomerase: RAAC3_TM7C01G0357.
Step 2: D-Mannose 6-phosphate <=> D-Mannose 1-phosphate. Reaction R01818. No gene is listed for this step.
Step 3: D-Mannose 1-phosphate <=> GDP-mannose. GTP + D-Mannose 1-phosphate <=> Diphosphate + GDP-mannose (R00885, EC 2.7.7.13). Catalysed by mannose-1-phosphate guanylyltransferase: RAAC3_TM7C01G0285.

Further reactions:
* D-Glucose 1-phosphate <=> UDP-glucose. UTP + D-Glucose 1-phosphate <=> Diphosphate + UDP-glucose (R00289, EC 2.7.7.9). Catalysed by UTP--glucose-1-phosphate uridylyltransferase: RAAC3_TM7C01G0545, RAAC3_TM7C01G0850.
* UDP-glucose => UDP-glucuronate. UDP-glucose + H2O + 2 NAD+ <=> UDP-glucuronate + 2 NADH + 2 H+ (R00286, EC 1.1.1.22). Catalysed by UDPglucose 6-dehydrogenase: RAAC3_TM7C01G0286.
* UDP-N-acetyl-alpha-D-glucosamine <=> UDP-N-acetyl-D-mannosamine (R00420, EC 5.1.3.14). Catalysed by UDP-N-acetylglucosamine 2-epimerase (non-hydrolysing): RAAC3_TM7C01G0290.
* alpha-D-Glucose 6-phosphate <=> beta-D-Fructose 6-phosphate (R02740, EC 5.3.1.9). Catalysed by glucose/mannose-6-phosphate isomerase: RAAC3_TM7C01G0357.
* alpha-D-Glucose 6-phosphate <=> D-Fructose 6-phosphate (R13199, EC 5.3.1.9). Catalysed by glucose/mannose-6-phosphate isomerase: RAAC3_TM7C01G0357.

The pathway described above: Amino sugar and nucleotide sugar metabolism - Candidatus Saccharibacteria bacterium RAAC3_TM7_1
KEGG pathway sbe00520
Class: Metabolism > Glycan biosynthesis and metabolism
